Xylan biosynthesis

Organism: Citrus clementina
Source: Plant Reactome R-CCL-5654909; GO: xylan biosynthetic process (GO:0045492)

Inferred computationally, by protein orthology, from the curated rice pathway; names of forms and residue numbers follow that pathway's proteins.

Parent pathway: Carbohydrate metabolism

Steps (the source gives no order; links and order are inferred where one step's product is used by another):

(1) (1->4)-beta-D-xylan [Golgi lumen]->(1->4)-beta-D-xylan (n+1) [Golgi lumen]
Equation: (1->4)-beta-D-xylan + UDP-Xyl -> (1->4)-beta-D-xylan (n+1) + UDP
Compartment: Golgi lumen
Enzyme or catalyst: glycotransferase family GT43, 1,4-beta-D-xylan synthase activity (EC 2.4.2.24)
Where:
  UDP-Xyl = UDP-alpha-D-xylose(2-)
  (1->4)-beta-D-xylan (n+1) = (1->4)-beta-D-xylan
  glycotransferase family GT43 = any of LOC18041671, LOC18055329, LOC18039260
Followed by: step 2

(2) (1->4)-beta-D-xylan (n+1) [Golgi lumen]->glucuronoxylan [Golgi lumen]
Equation: (1->4)-beta-D-xylan (n+1) + UDP-GlcA -> glucuronoxylan + UDP
Compartment: Golgi lumen
Enzyme or catalyst: LOC18040604, glucuronoxylan glucuronosyltransferase activity
Where:
  UDP-GlcA = UDP-alpha-D-glucuronate(3-)

Members (4): LOC18039260, LOC18040604, LOC18041671, LOC18055329